Pathway: C5-Branched dibasic acid metabolism - Aurantimicrobium minutum
KEGG pathway amin00660
Organism: Aurantimicrobium minutum (Prokaryotes > Bacteria > Actinomycetota > Aurantimicrobium)
The steps and any description are KEGG's general ones. This genome's genes are matched to them by orthology.
Only part of this genome's gene assignments is listed here.
Class: Metabolism > Carbohydrate metabolism

Isoleucine biosynthesis, pyruvate => 2-oxobutanoate (module M00535, partly present):
1) Pyruvate => (R)-2-Methylmalate. Reaction R07399.
2) (R)-2-Methylmalate <=> 2-Methylmaleate. (R)-2-Methylmalate <=> 2-Methylmaleate + H2O (R03896, EC 4.2.1.35). Catalysed by 3-isopropylmalate/(R)-2-methylmalate dehydratase large subunit: AUMI_13140; 3-isopropylmalate/(R)-2-methylmalate dehydratase small subunit: AUMI_13150.
3) 2-Methylmaleate <=> D-erythro-3-Methylmalate. 2-Methylmaleate + H2O <=> D-erythro-3-Methylmalate (R03898, EC 4.2.1.35). Catalysed by 3-isopropylmalate/(R)-2-methylmalate dehydratase large subunit: AUMI_13140; 3-isopropylmalate/(R)-2-methylmalate dehydratase small subunit: AUMI_13150.
4) D-erythro-3-Methylmalate <=> 2-Oxobutanoate. 2-Oxobutanoate + CO2 + NADH + H+ <=> D-erythro-3-Methylmalate + NAD+ (R00994, EC 1.1.1.85). Catalysed by 3-isopropylmalate dehydrogenase: AUMI_13070.

Further reactions:
  Pyruvate => Parapyruvate. Parapyruvate <=> 2 Pyruvate (R00008, EC 4.1.3.17). Catalysed by 4-hydroxy-4-methyl-2-oxoglutarate aldolase: AUMI_19430.
  Pyruvate => (S)-2-Acetolactate. (S)-2-Acetolactate + CO2 <=> 2 Pyruvate (R00226, EC 2.2.1.6). Catalysed by acetolactate synthase I/II/III large subunit: AUMI_13010; acetolactate synthase I/III small subunit: AUMI_13020.
  Itaconate <=> Itaconyl-CoA. ATP + Itaconate + CoA <=> ADP + Orthophosphate + Itaconyl-CoA (R02404, EC 6.2.1.5). Catalysed by succinyl-CoA synthetase alpha subunit: AUMI_115560; succinyl-CoA synthetase beta subunit: AUMI_115550.
  Itaconyl-CoA <=> Itaconate. Succinyl-CoA + Itaconate <=> Succinate + Itaconyl-CoA (R02407, EC 2.8.3.-). Catalysed by itaconate CoA-transferase: AUMI_115650.
  (3S)-Citramalyl-CoA <=> Itaconyl-CoA. (3S)-Citramalyl-CoA <=> Itaconyl-CoA + H2O (R02491, EC 4.2.1.56). Catalysed by itaconyl-CoA hydratase: AUMI_115630.
  (S)-2-Methylmalate <=> (3S)-Citramalyl-CoA. Succinyl-CoA + (S)-2-Methylmalate <=> Succinate + (3S)-Citramalyl-CoA (R03154, EC 2.8.3.22). Catalysed by itaconate CoA-transferase: AUMI_115650.
